Thiamine diphosphate biosynthesis in Roseivivax jejudonensis

Class: Cofactor biosynthesis. Proteins placed by automatic annotation (unreviewed entries).

Sub-pathway: 4-methyl-5-(2-phosphoethyl)-thiazole from 5-(2-hydroxyethyl)-4-methylthiazole
Step 1 of 1: hydroxyethylthiazole kinase (EC 2.7.1.50). Genes: thiM (ROJ8625_00337, A0A1X6Y7B5)
  5-(2-hydroxyethyl)-4-methylthiazole + ATP = 4-methyl-5-(2-phosphooxyethyl)-thiazole + ADP + H(+) [RHEA:24212]

Sub-pathway: thiamine phosphate from 4-amino-2-methyl-5-diphosphomethylpyrimidine and 4-methyl-5-(2-phosphoethyl)-thiazole
Step 1 of 1: thiamine phosphate synthase (EC 2.5.1.3). Genes: thiE (ROJ8625_00336, A0A1X6Y957)
  4-methyl-5-(2-phosphooxyethyl)-thiazole + 4-amino-2-methyl-5-(diphosphooxymethyl)pyrimidine + H(+) = thiamine phosphate + diphosphate [RHEA:22328]
  2-(2-carboxy-4-methylthiazol-5-yl)ethyl phosphate + 4-amino-2-methyl-5-(diphosphooxymethyl)pyrimidine + 2 H(+) = thiamine phosphate + CO2 + diphosphate [RHEA:47848]
  2-[(2R,5Z)-2-carboxy-4-methylthiazol-5(2H)-ylidene]ethyl phosphate + 4-amino-2-methyl-5-(diphosphooxymethyl)pyrimidine + 2 H(+) = thiamine phosphate + CO2 + diphosphate [RHEA:47844]

Not placed at a step:
Member: aminopyrimidine aminohydrolase (EC 3.5.99.2). Genes: ROJ8625_00233 (A0A1X6Y5H3)
  4-amino-5-aminomethyl-2-methylpyrimidine + H2O = 4-amino-5-hydroxymethyl-2-methylpyrimidine + NH4(+) [RHEA:31799]
  thiamine + H2O = 5-(2-hydroxyethyl)-4-methylthiazole + 4-amino-5-hydroxymethyl-2-methylpyrimidine + H(+) [RHEA:17509]
Other members. Genes: thiD (ROJ8625_00335, A0A1X6Y6R1)
